# Cell division > cell cycle organisation > cell cycle control > CYCLIN-dependent protein kinase inhibitor activities > inhibitor (SIM)

Organism: Marchantia polymorpha
Source: MapMan bin assignment (MapMan store resource 538)

Genes assigned to this bin (1):
- mapoly0019s0178

Identifier: 13.2.1.3.2
Parent bin: Cell division > cell cycle organisation > cell cycle control > CYCLIN-dependent protein kinase inhibitor activities
